Fructose and mannose metabolism in Treponema pectinovorum
Subsystem of 164.5 (emmamglass/ProbioticsAndWomensHealth), a genome-scale metabolic model of Treponema pectinovorum. It holds 11 reactions and 18 genes.
The model file names no subsystems; reactions are grouped by the subsystem or pathway that their identifiers have in BiGG, VMH, KEGG or MetaCyc, so a group may be only a fragment of its pathway.
Gene identifiers with a prefix, such as tsu:Tresu_1557, appear to be sequence matches in KEGG and can belong to other species.

reaction | equation | compartment | EC | gene rule | PMID
ATP:D-mannose 6-phosphotransferase | D-Mannose + ATP ⇌ D-mannose-6-phosphate + ADP + H+ | cytosol | 2.7.1.1, 2.7.1.7 | tsu:Tresu_1557 | -
D-mannose-6-phosphate aldose-ketose-isomerase | D-mannose-6-phosphate ⇌ 6-O-phosphonato-beta-D-fructofuranose | cytosol | 5.3.1.8 | taz:TREAZ_0923 or cpy:Cphy_3377 | -
ATP:D-fructose 6-phosphotransferase | ATP + D-Fructose ⇌ ADP + H+ + 6-O-phosphonato-beta-D-fructofuranose | cytosol | 2.7.1.1, 2.7.1.4 | tsu:Tresu_1557 | -
Diphosphate:Beta-D-Fructose-6-Phosphate 1-Phosphotransferase | PPi + 6-O-phosphonato-beta-D-fructofuranose ⇌ Phosphate + H+ + 1,6-di-O-phosphonato-beta-D-fructofuranose | cytosol | 2.7.1.90 | eel:EUBELI_00064 | -
D-Allose-6-Phosphate Aldose-Ketose-Isomerase | D-Allose 6-phosphate ⇌ Allulose 6-phosphate | cytosol | 5.3.1.- | sde:Sde_0612 or tbe:Trebr_1636 | -
Mannose-1-Phosphate Guanylyltransferase | D-Mannose1-phosphate + GTP → GDP-mannose + PPi | cytosol | 2.7.7.13 | cdf:CD630_27790 or ful:C4N20_04100 | -
GDP-D-mannose 4,6-dehydratase | GDP-mannose → GDP-4-dehydro-D-rhamnose + H2O | cytosol | 4.2.1.47 | tbe:Trebr_2226 | -
D-Glucitol:NAD+ 2-oxidoreductase | Sorbitol + NAD ⇌ NADH + H+ + D-Fructose | cytosol | 1.1.1.124, 1.1.1.138, 1.1.1.14 | cce:Ccel_1029 or tsa:AciPR4_1062 | -
Protein-N(pai)-phosphohistidine:sugar N(pai)-phosphotransferase | Protein N-pros-phosphohistidine + D-Fructose ⇌ D-fructose-1-phosphate + Protein histidine | cytosol | 2.7.1.69 | bhp:BHAMNSH16_02975 or vbs:EGM51_02245 or csep:CP523_00565 or cazo:G3A45_04530 or tsu:Tresu_0404 | -
D-Fructose 1-phosphate D-glyceraldehyde-3-phosphate-lyase | D-fructose-1-phosphate ⇌ D-Glyceraldehyde + Glycerone-phosphate | cytosol | 4.1.2.13 | tsu:Tresu_1054 | -
Protein-N(pai)-phosphohistidine:sugar N(pai)-phosphotransferase | D-Mannitol + Protein N-pros-phosphohistidine ⇌ 1-O-phosphonato-D-mannitol + Protein histidine | cytosol | 2.7.1.69 | dat:HRM2_08670 | -